Lysine degradation - Pantoea agglomerans C410P1
KEGG pathway pagc00310
Organism: Pantoea agglomerans C410P1 (Prokaryotes > Bacteria > Enterobacteria > Pantoea)
Genes are placed on KEGG's reference pathway by orthology. The organism may not use every step.
Class: Metabolism > Amino acid metabolism

## Reactions
  5-Aminopentanoate <=> 5-Oxopentanoate. 5-Aminopentanoate + 2-Oxoglutarate <=> 5-Oxopentanoate + L-Glutamate (R02274, EC 2.6.1.48). Catalysed by 4-aminobutyrate aminotransferase / (S)-3-amino-2-methylpropionate transaminase / 5-aminovalerate transaminase: BEE12_00030.
  5-Oxopentanoate <=> Glutarate. 5-Oxopentanoate + NAD+ + H2O <=> Glutarate + NADH + H+ (R02401, EC 1.2.1.20). Catalysed by succinate-semialdehyde dehydrogenase / glutarate-semialdehyde dehydrogenase: gabD (BEE12_00095), BEE12_13745.
  Crotonoyl-CoA => (S)-3-Hydroxybutanoyl-CoA. (S)-3-Hydroxybutanoyl-CoA <=> Crotonoyl-CoA + H2O (R03026, EC 4.2.1.17). Catalysed by 3-hydroxyacyl-CoA dehydrogenase / enoyl-CoA hydratase / 3-hydroxybutyryl-CoA epimerase: BEE12_01355; 3-hydroxyacyl-CoA dehydrogenase / enoyl-CoA hydratase / 3-hydroxybutyryl-CoA epimerase / enoyl-CoA isomerase: BEE12_07725.
  (S)-3-Hydroxybutanoyl-CoA <=> Acetoacetyl-CoA. (S)-3-Hydroxybutanoyl-CoA + NAD+ <=> Acetoacetyl-CoA + NADH + H+ (R01975, EC 1.1.1.35). Catalysed by 3-hydroxyacyl-CoA dehydrogenase / enoyl-CoA hydratase / 3-hydroxybutyryl-CoA epimerase: BEE12_01355; 3-hydroxyacyl-CoA dehydrogenase / enoyl-CoA hydratase / 3-hydroxybutyryl-CoA epimerase / enoyl-CoA isomerase: BEE12_07725.
  L-Lysine <=> D-Lysine (R00460, EC 5.1.1.10). Catalysed by amino-acid racemase: BEE12_21330.
  2-Oxoadipate => (R)-2-Hydroxyglutarate. 2-Oxoadipate + Oxygen <=> (R)-2-Hydroxyglutarate + CO2 (R13011, EC 1.13.11.93). Catalysed by 2-oxoadipate dioxygenase/decarboxylase: BEE12_17050.
  (R)-2-Hydroxyglutarate <=> 2-Oxoglutarate (R13036, EC 1.1.-.-). Catalysed by (R)-2-hydroxyglutarate dehydrogenase: BEE12_15430.
  [Dihydrolipoyllysine-residue succinyltransferase] S-glutaryldihydrolipoyllysine => Glutaryl-CoA. Glutaryl-CoA + Enzyme N6-(dihydrolipoyl)lysine <=> CoA + [Dihydrolipoyllysine-residue succinyltransferase] S-glutaryldihydrolipoyllysine (R02571, EC 2.3.1.61). Catalysed by 2-oxoglutarate dehydrogenase E2 component (dihydrolipoamide succinyltransferase): BEE12_12535.
  Enzyme N6-(dihydrolipoyl)lysine => Enzyme N6-(lipoyl)lysine. Enzyme N6-(dihydrolipoyl)lysine + NAD+ <=> Enzyme N6-(lipoyl)lysine + NADH + H+ (R07618, EC 1.8.1.4). Catalysed by dihydrolipoyl dehydrogenase: BEE12_10465.
  L-Lysine => Cadaverine. L-Lysine <=> Cadaverine + CO2 (R00462, EC 4.1.1.18). Catalysed by lysine decarboxylase: BEE12_10780.
  4-Trimethylammoniobutanal => 4-Trimethylammoniobutanoate. 4-Trimethylammoniobutanal + NAD+ + H2O <=> 4-Trimethylammoniobutanoate + NADH + H+ (R03283, EC 1.2.1.3). Catalysed by aldehyde dehydrogenase (NAD+): BEE12_00085.
